A KEGG organism pathway
Organism: Croceimicrobium hydrocarbonivorans (Prokaryotes > Bacteria > Bacteroidota > Croceimicrobium)
Genes are placed on KEGG's reference pathway by orthology. The organism may not use every step.

## Reactions
Homogentisate => 4-Maleylacetoacetate. Homogentisate + Oxygen <=> 4-Maleylacetoacetate (R02519, EC 1.13.11.5). Catalysed by homogentisate 1,2-dioxygenase: H4K34_06420.
4-Fumarylacetoacetate => Fumarate + Acetoacetate. Acetoacetate + Fumarate <=> 4-Fumarylacetoacetate + H2O (R01364, EC 3.7.1.2). Catalysed by fumarylacetoacetase: fahA (H4K34_00035).
Acrylamide => Acrylic acid. Acrylic acid + Ammonia <=> Acrylamide + H2O (R05551, EC 3.5.1.4). Catalysed by amidase: H4K34_13800.
2-Phenylacetamide => Phenylacetic acid. 2-Phenylacetamide + H2O <=> Phenylacetic acid + Ammonia (R02540, EC 3.5.1.4). Catalysed by amidase: H4K34_13800.

The pathway described above: Styrene degradation - Croceimicrobium hydrocarbonivorans
KEGG pathway chyd00643
Class: Metabolism > Xenobiotics biodegradation and metabolism
